FAD biosynthesis in Rhizobacter gummiphilus

Class: Cofactor biosynthesis. Proteins placed by automatic annotation (unreviewed entries).

Sub-pathway: FAD from FMN
Step 1 of 1: FAD synthase (EC 2.7.7.2); riboflavin kinase (EC 2.7.1.26). Genes: A4W93_19310 (A0A1W6LC87)
  FMN + ATP + H(+) = FAD + diphosphate [RHEA:17237]
  riboflavin + ATP = FMN + ADP + H(+) [RHEA:14357]
